EMBL GEMs Chlorobium limicola DSM 245: Citric Acid Cycle
Organism: Chlorobium limicola DSM 245
13 reactions and 17 genes.
The model file names no subsystems; reactions are grouped by the subsystem or pathway that their identifiers have in BiGG, VMH, KEGG or MetaCyc, so a group may be only a fragment of its pathway.

- CoA + S Succinyldihydrolipoamide → Succinyl-CoA + Dihydrolipoamide in the cytosol. Oxoglutarate dehydrogenase (dihydrolipoamide S-succinyltransferase) (EC 2.3.1.61), encoded by WP_012466315.1.
- ATP + CoA + Succinate ⇌ ADP + Phosphate + Succinyl-CoA in the cytosol. Succinyl-CoA synthetase (ADP-forming) (EC 6.2.1.5), encoded by WP_012465307.1 and WP_012466844.1.
- Fumarate + H2O ⇌ L-Malate in the cytosol. Fumarase (EC 4.2.1.2), encoded by WP_012465754.1.
- L-Malate + NAD+ ⇌ H+ + NADH + Oxaloacetate in the cytosol. Malate dehydrogenase (EC 1.1.1.37), encoded by WP_012465418.1 or WP_012466628.1.
- Acetyl-CoA + H2O + Oxaloacetate → Citrate + CoA + H+ in the cytosol. Citrate synthase (EC 2.3.3.3), encoded by WP_012466940.1.
- ATP + Citrate + CoA → Acetyl-CoA + ADP + Oxaloacetate + Phosphate in the cytosol. ATP-Citrate lyase (EC 4.1.3.6), encoded by WP_012466175.1 and WP_012466176.1.
- Citrate ⇌ Isocitrate in the cytosol. Aconitase (EC 4.2.1.3), encoded by WP_012465488.1 or WP_012467322.1.
- Cis-Aconitate + H2O ⇌ Isocitrate in the cytosol. Aconitase (half-reaction B, Isocitrate hydro-lyase) (EC 4.2.1.3), encoded by WP_012465488.1 or WP_012467322.1.
- Isocitrate + NADP+ ⇌ 2-Oxoglutarate + CO2 + NADPH in the cytosol. Isocitrate dehydrogenase (NADP) (EC 1.1.1.42), encoded by WP_012465526.1.
- 2-Oxoglutarate + CoA + NAD+ → CO2 + NADH + Succinyl-CoA in the cytosol. 2-Oxogluterate dehydrogenase (EC 2.3.1.61), encoded by WP_012466314.1 and WP_012466315.1 and WP_041465947.1.
- 2-Oxoglutarate + CoA + Ferredoxin (oxidized form 4:2) → CO2 + H+ + Succinyl-CoA + Ferredoxin (reduced form 4:2) in the cytosol. Ferredoxin oxidoreductase, encoded by WP_012466070.1 and WP_041465913.1.
- 2-Oxoglutarate + H+ → CO2 + Succinic semialdehyde in the cytosol. 2 oxoglutarate decarboxylase (EC 4.1.1.71), encoded by WP_012466946.1.
- Citrate ⇌ Cis-Aconitate + H2O in the cytosol. Aconitase (half-reaction A, Citrate hydro-lyase) (EC 4.2.1.3), encoded by WP_012465488.1 or WP_012467322.1.

Genes: WP_012466175.1, WP_012466176.1, WP_012465488.1, WP_012467322.1, WP_012466315.1, WP_012466314.1, WP_041465947.1, WP_012466940.1, WP_012465754.1, WP_012465526.1, WP_012465418.1, WP_012466628.1, WP_012466070.1, WP_041465913.1, WP_012466946.1, WP_012465307.1, WP_012466844.1